Phenylpropanoids general biosynthesis in Carica papaya

Organism: Carica papaya. PlantSEED functional roles with their genes and reactions; genes were assigned by protein similarity to curated Arabidopsis enzymes.

Phenylalanine ammonia-lyase (EC 4.3.1.24)
  genes: evm.model.supercontig_2443.2, evm.TU.contig_40737.1, evm.model.supercontig_311.1, evm.model.supercontig_390.3, evm.model.supercontig_92.120
  L-Phenylalanine <=> NH3 + (E)-Cinnamate
  L-Tyrosine => NH3 + 4-Coumarate
Trans-cinnamate 4-monooxygenase (EC 1.14.13.11)
  genes: evm.model.supercontig_115.28, evm.model.supercontig_2.290
  NADPH + O2 + H+ + (E)-Cinnamate => H2O + NADP + 4-Coumarate
Ferulate-5-hydroxylase (EC 1.14.13.-)
  genes: evm.model.supercontig_150.27, evm.model.supercontig_6.209, evm.model.supercontig_150.26, evm.model.supercontig_6.208
  NADPH + O2 + H+ + Ferulaldehyde => H2O + NADP + 5-Hydroxyconiferaldehyde
  NADPH + O2 + H+ + Ferulate => H2O + NADP + 5-Hydroxyferulate
Coniferyl-aldehyde dehydrogenase (EC 1.2.1.68)
  genes: evm.model.supercontig_23.113
  H2O + NADP + Sinapaldehyde => NADPH + 2 H+ + Sinapate
  H2O + NAD + Ferulaldehyde <=> NADH + 2 H+ + Ferulate
  H2O + NADP + Ferulaldehyde <=> NADPH + 2 H+ + Ferulate

Class: Cell wall

MetaCyc pathways covered: ferulate and sinapate biosynthesis; trans-cinnamoyl-CoA biosynthesis; phenylpropanoid biosynthesis, initial reactions